Acetoin degradation in Micromonospora cremea

Class: Ketone degradation. Proteins placed by automatic annotation (unreviewed entries).

Other members. Genes: SAMN04489832_6415 (A0A1N6AZH2)
